One subsystem of EMBL GEMs Kaistia granuli DSM 23481 Ko04, a genome-scale metabolic model of Kaistia granuli DSM 23481 Ko04: 9 reactions and 5 genes.
The model file names no subsystems; reactions are grouped by the subsystem or pathway that their identifiers have in BiGG, VMH, KEGG or MetaCyc, so a group may be only a fragment of its pathway.

1. Aldehyde dehydrogenase  propanal  NAD
   H2O + NAD+ + Propanal → 2 H+ + NADH + Propionate (n-C3:0)  (cytosol)
   Genes: WP_018184859.1

2. Aldehyde dehydrogenase  aminoacetaldehyde  NAD
   H2O + NAD+ + Aminoacetaldehyde → Glycine + H+ + NADH  (cytosol)
   Genes: WP_018184859.1

3. Aldehyde dehydrogenase  hexanal  NAD, EC 1.2.1.3, 1.2.1.36, 1.2.1.48
   H2O + NAD+ + Hexanal → 2 H+ + Hexanoate (n-C6:0) + NADH  (cytosol)
   Genes: WP_018184859.1

4. Galactarate dehydratase, EC 4.2.1.42
   D Galactarate → H2O + 5 Dehydro 4 deoxy D glucarate  (cytosol)
   Genes: WP_018183176.1

5. 5 dehydro 4 deoxyglucarate aldolase, EC 4.1.2.20
   5 Dehydro 4 deoxy D glucarate → Pyruvate + 2 Hydroxy 3 oxopropanoate  (cytosol)

6. 2 hydroxy 3 oxopropionate reductase  NAD, EC 1.1.1, 1.1.1.60
   (R)-Glycerate + NAD+ ⇌ H+ + NADH + 2 Hydroxy 3 oxopropanoate  (cytosol)
   Genes: WP_018181954.1

7. Alpha N arabinofuranosidase
   3 H2O + Alpha L Arabinan → 3 L-Arabinose  (extracellular space)
   Genes: WP_018182996.1

8. Methyl cis aconitase
   2-Methylcitrate ⇌ Methylisocitrate  (cytosol)

9. Maltodextrin glucosidase  dextrin
   2 H2O + Dextrin → 2 D-Glucose  (cytosol)
   Genes: WP_018181082.1

Genes: WP_018184859.1, WP_018183176.1, WP_018181954.1, WP_018182996.1, WP_018181082.1

Subsystem: Carbohydrates and related molecules